L-arabinan degradation in Segatella hominis

Class: Glycan metabolism. Proteins placed by automatic annotation (unreviewed entries).

Other members. Genes: EXN75_10015 (A0A4Y8VF05)
